Pathway: Non-homologous end-joining - Qipengyuania profunda
KEGG pathway qpr03450
Organism: Qipengyuania profunda (Prokaryotes > Bacteria > Alphaproteobacteria > Qipengyuania)
Derived from the reference map by orthology, which does not show that the pathway is active here.
Only part of this genome's gene assignments is listed here.
Class: Genetic Information Processing > Replication and repair

Genes
- ligD (SD421_15160): bifunctional non-homologous end joining protein LigD [K01971; EC 6.5.1.1]
